# Mitochondrial Beta-Oxidation of Medium Chain Saturated Fatty Acids (SMP0087521, PW088540)

Organism: Caenorhabditis elegans
Category: Metabolic
Propagated by homology from PW000172

## Description
Beta-oxidation is the major degradative pathway for fatty acid esters in humans. Fatty acids and their CoA esters are found throughout the body, playing roles such as components of cellular lipids, regulators of enzymes and membrane channels, ligands for nuclear receptors, precursor molecules for hormones, and signalling molecules. Beta-oxidation occurs in the peroxisomes and mitochondria, the latter of which is depicted here. Whether beta-oxidation starts in the mitochondria or the peroxisome depends on the length of the fatty acid. Medium to long chain fatty acids go directly to the mitochondria, whereas very long chain fatty acids (>22 carbons) may be first metabolized down to octanyl-CoA in the peroxisomes and then transported to the mitochondria for the remainder of the oxidation. Beta-oxidation begins with activation of fatty acids by an acyl-coenzyme A synthetase. ATP is used to produce reactive fatty acyl adenylate that can then react with coenzyme A to produce a fatty acyl-CoA. Short and medium chain fatty acids can enter the mitochondria directly via diffusion where they are activated in the mitochondrial matrix by acyl-coenzyme A synthetases. In the first step of the beta-oxidation cycle, a double bond between C-2 and C-3 is formed, producing a trans-Δ2-enoyl-CoA. This is catalyzed by acyl-CoA-dehydrogenases in the mitochondria, which have forms specific to the different lengths of fatty acids. In the second step, enoyl CoA hydratase hydrates the newly formed double bond between C-2 and C-3, producing an L-beta-hydroxyacyl CoA. Next, L-beta-hydroxyacyl CoA dehydrogenase converts the hydroxyl group into a keto group, producing a beta-ketoacyl CoA. In the fourth and final step, the enzyme beta-ketothiolase cleaves the β-ketoacyl CoA and inserts the thiol group of another CoA between C-2 and C-3, reducing the acyl-CoA by 2 carbons and generating acetyl-CoA. The final two steps also have enzymatic forms specific to short chain fatty acids. Additionally, there is a trifunctional protein complex with enzymatic activity capable of performing all of the final 3 steps (hydratase, dehydrogenase, thiolase) in medium to very long chain fatty acids. This four step cycle repeats, removing 2 carbons from the fatty acid each time until it becomes acetyl-CoA. Acetyl-CoA is necessary for the citric acid cycle, among other cellular processes.

## Reactions and transport
1. Transport: Dodecanoic acid [Cytosol] => Dodecanoic acid [Mitochondrion]; transporter: Protein dif-1 (dif-1)
2. Coenzyme A + Adenosine triphosphate + Dodecanoic acid => Lauroyl-CoA + Adenosine monophosphate + Pyrophosphate; enzyme: Acetyl-coenzyme A synthetase (acs-19); EC 6.2.1.2; in Mitochondrial Matrix
3. Lauroyl-CoA + electron-transfer flavoprotein => (2E)-Dodecenoyl-CoA + Reduced electron-transfer flavoprotein; enzyme: Medium-chain specific acyl-CoA dehydrogenase, mitochondrial (acdh-10); EC 1.3.8.7; in Mitochondrion
4. 3-Hydroxydodecanoyl-CoA [Mitochondrial Matrix] + NAD [Mitochondrial Inner Membrane] <=> 3-Oxododecanoyl-CoA [Mitochondrial Inner Membrane] + NADH [Mitochondrial Matrix] + Hydrogen Ion [Mitochondrial Inner Membrane]; enzyme: Hydroxyacyl-coenzyme A dehydrogenase, mitochondrial (B0272.3) in Mitochondrial Matrix, Trifunctional enzyme, mitochondrial (ech-1.2, hadb-1) in Mitochondrial Inner Membrane; EC 1.1.1.35
5. Decanoyl-CoA [Mitochondrial Inner Membrane] + Acetyl-CoA [Mitochondrial Matrix] => Coenzyme A [Mitochondrial Inner Membrane] + 3-Oxododecanoyl-CoA [Mitochondrial Inner Membrane]; enzyme: Trifunctional enzyme, mitochondrial (ech-1.2, hadb-1) in Mitochondrial Inner Membrane, 3-ketoacyl-CoA thiolase, mitochondrial (kat-1) in Mitochondrial Matrix; EC 2.3.1.16
6. 3-Hydroxydecanoyl-CoA [Mitochondrial Inner Membrane] <=> Water [Mitochondrial Matrix] + (2E)-Decenoyl-CoA [Mitochondrial Matrix]; enzyme: Trifunctional enzyme, mitochondrial (ech-1.2, hadb-1) in Mitochondrial Inner Membrane, Enoyl-CoA hydratase, mitochondrial (ech-6) in Mitochondrial Matrix; EC 4.2.1.17
7. NAD [Mitochondrial Inner Membrane] + 3-Hydroxydecanoyl-CoA [Mitochondrial Inner Membrane] <=> 3-Oxodecanoyl-CoA [Mitochondrial Inner Membrane] + NADH [Mitochondrial Matrix] + Hydrogen Ion [Mitochondrial Inner Membrane]; enzyme: Trifunctional enzyme, mitochondrial (ech-1.2, hadb-1) in Mitochondrial Inner Membrane, Hydroxyacyl-coenzyme A dehydrogenase, mitochondrial (B0272.3) in Mitochondrial Matrix; EC 1.1.1.35
8. Octanoyl-CoA [Mitochondrial Matrix] + Acetyl-CoA [Mitochondrial Matrix] <=> Coenzyme A [Mitochondrial Inner Membrane] + 3-Oxodecanoyl-CoA [Mitochondrial Inner Membrane]; enzyme: Trifunctional enzyme, mitochondrial (ech-1.2, hadb-1) in Mitochondrial Inner Membrane, 3-ketoacyl-CoA thiolase, mitochondrial (kat-1) in Mitochondrial Matrix; EC 2.3.1.16
9. 3-Hydroxyoctanoyl-CoA [Mitochondrial Inner Membrane] <=> Water [Mitochondrial Matrix] + (2E)-Octenoyl-CoA [Mitochondrial Matrix]; enzyme: Trifunctional enzyme, mitochondrial (ech-1.2, hadb-1) in Mitochondrial Inner Membrane, Enoyl-CoA hydratase, mitochondrial (ech-6) in Mitochondrial Matrix; EC 4.2.1.17
10. 3-Hydroxyoctanoyl-CoA [Mitochondrial Inner Membrane] + NAD [Mitochondrial Inner Membrane] <=> 3-Oxooctanoyl-CoA [Mitochondrial Inner Membrane] + NADH [Mitochondrial Matrix] + Hydrogen Ion [Mitochondrial Inner Membrane]; enzyme: Hydroxyacyl-coenzyme A dehydrogenase, mitochondrial (B0272.3) in Mitochondrial Matrix, Trifunctional enzyme, mitochondrial (ech-1.2, hadb-1) in Mitochondrial Inner Membrane; EC 1.1.1.35
11. Hexanoyl-CoA [Mitochondrial Matrix] + Acetyl-CoA [Mitochondrial Matrix] <=> Coenzyme A [Mitochondrial Inner Membrane] + 3-Oxooctanoyl-CoA [Mitochondrial Inner Membrane]; enzyme: 3-ketoacyl-CoA thiolase, mitochondrial (kat-1) in Mitochondrial Matrix, Trifunctional enzyme, mitochondrial (ech-1.2, hadb-1) in Mitochondrial Inner Membrane; EC 2.3.1.16
12. 3-Hydroxydodecanoyl-CoA [Mitochondrial Matrix] <=> Water [Mitochondrial Matrix] + (2E)-Dodecenoyl-CoA [Mitochondrial Inner Membrane]; enzyme: Trifunctional enzyme, mitochondrial (ech-1.2, hadb-1) in Mitochondrial Inner Membrane, Enoyl-CoA hydratase, mitochondrial (ech-6) in Mitochondrial Matrix; EC 4.2.1.17
13. electron-transfer flavoprotein + Decanoyl-CoA => (2E)-Decenoyl-CoA + Reduced electron-transfer flavoprotein; enzyme: Medium-chain specific acyl-CoA dehydrogenase, mitochondrial (acdh-10); EC 1.3.8.7; in Mitochondrion
14. electron-transfer flavoprotein + Octanoyl-CoA => Reduced electron-transfer flavoprotein + (2E)-Octenoyl-CoA; enzyme: Medium-chain specific acyl-CoA dehydrogenase, mitochondrial (acdh-10); EC 1.3.8.7; in Mitochondrion

## Linked pathways
Fatty Acid Elongation in Mitochondria (SMP0000054) via Dodecanoic acid; Citric Acid Cycle (SMP0000057) via Acetyl-CoA; Mitochondrial Beta-Oxidation of Long Chain Saturated Fatty Acids (SMP0000482) via Lauroyl-CoA; Mitochondrial Beta-Oxidation of Short Chain Saturated Fatty Acids (SMP0000480) via Hexanoyl-CoA; Fatty Acid Biosynthesis (SMP0000456) via Dodecanoic acid

## Proteins
Probable medium-chain specific acyl-CoA dehydrogenase 10, mitochondrial (acdh-10, Q22347); Probable enoyl-CoA hydratase, mitochondrial (ech-6, P34559); Uncharacterized protein B0303.3 (hadb-1, P34255); Enoyl-CoA Hydratase (ech-1.2, Q9BIC3); Acetyl-CoA acetyltransferase homolog, mitochondrial (kat-1, Q22100); Acetyl-coenzyme A synthetase (acs-19, Q65ZB8); Protein dif-1 (dif-1, Q20630); Probable 3-hydroxyacyl-CoA dehydrogenase B0272.3 (B0272.3, P41938)

## Metabolites
(2E)-Decenoyl-CoA; (2E)-Dodecenoyl-CoA; (2E)-Octenoyl-CoA; 3-Hydroxydecanoyl-CoA; 3-Hydroxydodecanoyl-CoA; 3-Hydroxyoctanoyl-CoA; 3-Oxodecanoyl-CoA; 3-Oxododecanoyl-CoA; 3-Oxooctanoyl-CoA; Acetyl-CoA; Adenosine monophosphate; Adenosine triphosphate; Coenzyme A; Decanoyl-CoA; Dodecanoic acid; Hexanoyl-CoA; Hydrogen Ion; Lauroyl-CoA; NAD; NADH; Octanoyl-CoA; Pyrophosphate; Reduced electron-transfer flavoprotein; Water; electron-transfer flavoprotein